Pathway: Cobalamin transport and metabolism - Polaromonas naphthalenivorans
KEGG pathway pna04980
Organism: Polaromonas naphthalenivorans (Prokaryotes > Bacteria > Betaproteobacteria > Polaromonas)
Genes are placed on KEGG's reference pathway by orthology. The organism may not use every step.
Class: Organismal Systems > Digestive system

[Interactions and regulation (reference wiring, genes placed by orthology)]
Pnap_0070 [MMAB] activates Cob(II)alamin by binding.
Cobamide coenzyme activates Pnap_2383 [MUT].
Cobamide coenzyme binds Pnap_2382 [MMAA].
Pnap_2382 [MMAA] binds Pnap_2383 [MUT].

[Genes]
Pnap_0070: ATP:cob(I)alamin adenosyltransferase [K00798; EC 2.5.1.17]
Pnap_2382: LAO/AO transport system ATPase [K07588; EC 3.6.5.-]
Pnap_2383: methylmalonyl-CoA mutase [K01847; EC 5.4.99.2]
Pnap_0115: methionine synthase (B12-dependent) [K00548; EC 2.1.1.13]
Pnap_0117: methionine synthase (B12-dependent) [K00548; EC 2.1.1.13]
